Organism: Puccinia sorghi. Proteins placed by automatic annotation (unreviewed entries).

Member: pyridoxal 5'-phosphate synthase (glutamine hydrolyzing) (EC 4.3.3.6). Genes: VP01_1175g2 (A0A0L6VSM4)
  aldehydo-D-ribose 5-phosphate + D-glyceraldehyde 3-phosphate + L-glutamine = pyridoxal 5'-phosphate + L-glutamate + phosphate + 3 H2O + H(+) [RHEA:31507]

Pathway: pyridoxal 5'-phosphate biosynthesis (cofactor biosynthesis) in Puccinia sorghi.
